# Methane metabolism - Piscinibacter gummiphilus
KEGG pathway rgu00680
Organism: Piscinibacter gummiphilus (Prokaryotes > Bacteria > Betaproteobacteria > Piscinibacter)
Projected from a reference pathway through KEGG orthologs, so not all of it need apply to this organism.
Class: Metabolism > Energy metabolism

Methane is metabolized principally by methanotrophs and methanogens in the global carbon cycle. Methanotrophs consume methane as the only source of carbon, while methanogens produce methane as a metabolic byproduct. Methylotrophs, which are microorganisms that can obtain energy for growth by oxidizing one-carbon compounds, such as methanol and methane, are situated between methanotrophs and methanogens. Methanogens can obtain energy for growth by converting a limited number of substrates to methane under anaerobic conditions. Three types of methanogenic pathways are known: CO2 to methane, methanol to methane, and acetate to methane. Methanogens use 2-mercaptoethanesulfonate (CoM; coenzyme M) as the terminal methyl carrier in methanogenesis and have four enzymes for CoM biosynthesis. Coenzyme B-Coenzyme M heterodisulfide reductase (Hdr), requiring for the final reaction steps of methanogenic pathway, is divided into two types: cytoplasmic HdrABC in most methanogens and membrane-bound HdrED in Methanosarcina species. In methanotrophs and methyltrophs methane is oxidized to form formaldehyde, which is at the diverging point for further oxidation to CO2 for energy source and assimilation for biosynthesis. There are three pathways that convert formaldehyde to C2 or C3 compounds: serine pathway, ribulose monophosphate pathway, and xylulose monophosphate pathway. The first two pathways are found in prokaryotes and the third is found in yeast. As a special case of methylotrophs, various amines can be used as carbon sources in trimethylamine metabolism.

Serine biosynthesis, glycerate-3P => serine (module M00020, complete in this genome)
Step 1: 3-Phospho-D-glycerate => 3-Phosphonooxypyruvate. 3-Phospho-D-glycerate + NAD+ <=> 3-Phosphonooxypyruvate + NADH + H+ (R01513, EC 1.1.1.95). Catalysed by D-3-phosphoglycerate dehydrogenase / 2-oxoglutarate reductase: A4W93_00710, A4W93_03765, A4W93_09660.
Step 2: 3-Phosphonooxypyruvate => O-Phospho-L-serine. O-Phospho-L-serine + 2-Oxoglutarate <=> 3-Phosphonooxypyruvate + L-Glutamate (R04173, EC 2.6.1.52). Catalysed by phosphoserine aminotransferase: A4W93_08200.
Step 3: O-Phospho-L-serine => L-Serine. O-Phospho-L-serine + H2O <=> L-Serine + Orthophosphate (R00582, EC 3.1.3.3). Catalysed by phosphoserine phosphatase: A4W93_15525.

Formaldehyde assimilation, serine pathway (module M00346, partly present)
Step 1: Glycine => L-Serine. 5,10-Methylenetetrahydrofolate + Glycine + H2O <=> Tetrahydrofolate + L-Serine (R00945, EC 2.1.2.1). Catalysed by glycine hydroxymethyltransferase: glyA (A4W93_19770).
Step 2: L-Serine => Hydroxypyruvate. Reaction R00588. No gene is listed for this step.
Step 3: Hydroxypyruvate => D-Glycerate. D-Glycerate + NAD+ <=> Hydroxypyruvate + NADH + H+ (R01388, EC 1.1.1.29). Catalysed by glycerate dehydrogenase: A4W93_03905.
Step 4: D-Glycerate => 2-Phospho-D-glycerate. D-Glycerate + ATP <=> 2-Phospho-D-glycerate + ADP (R08572, EC 2.7.1.165). Catalysed by glycerate 2-kinase: A4W93_27180.
Step 5: 2-Phospho-D-glycerate <=> Phosphoenolpyruvate. 2-Phospho-D-glycerate <=> Phosphoenolpyruvate + H2O (R00658, EC 4.2.1.11). Catalysed by enolase 1/2/3: eno (A4W93_09005).
Step 6: Phosphoenolpyruvate => Oxaloacetate. Orthophosphate + Oxaloacetate <=> H2O + Phosphoenolpyruvate + CO2 (R00345, EC 4.1.1.31). Catalysed by phosphoenolpyruvate carboxylase: A4W93_06340.
Step 7: Oxaloacetate => (S)-Malate. (S)-Malate + NAD+ <=> Oxaloacetate + NADH + H+ (R00342, EC 1.1.1.37). Catalysed by malate dehydrogenase: A4W93_11585.
Step 8: (S)-Malate => L-Malyl-CoA. Reaction R01256. No gene is listed for this step.
Step 9: L-Malyl-CoA => Glyoxylate. Reaction R00473. No gene is listed for this step.
Step 10: Glyoxylate => Glycine. Reaction R00588. No gene is listed for this step.

Formaldehyde assimilation, xylulose monophosphate pathway (module M00344, partly present)
Step 1: Formaldehyde => Glycerone. Reaction R01440. No gene is listed for this step.
Step 2: Glycerone => Glycerone phosphate. Reaction R01011. No gene is listed for this step.
Step 3: Glycerone phosphate <=> D-Fructose 1,6-bisphosphate. D-Fructose 1,6-bisphosphate <=> Glycerone phosphate + D-Glyceraldehyde 3-phosphate (R01068, EC 4.1.2.13). Catalysed by fructose-bisphosphate aldolase, class II: A4W93_02855.
Step 4: D-Fructose 1,6-bisphosphate => D-Fructose 6-phosphate. D-Fructose 1,6-bisphosphate + H2O <=> D-Fructose 6-phosphate + Orthophosphate (R00762, EC 3.1.3.11). Catalysed by fructose-1,6-bisphosphatase I: A4W93_19630.

Further reactions
- Acetate <=> Acetyl phosphate. ATP + Acetate <=> ADP + Acetyl phosphate (R00315, EC 2.7.2.1). Catalysed by acetate kinase: A4W93_02440, A4W93_10185.
- Acetyl phosphate <=> Acetyl-CoA. Acetyl-CoA + Orthophosphate <=> CoA + Acetyl phosphate (R00230, EC 2.3.1.8). Catalysed by phosphate acetyltransferase: A4W93_02450, A4W93_10180.
- (2R)-O-Phospho-3-sulfolactate => (2R)-3-Sulfolactate. (2R)-O-Phospho-3-sulfolactate + H2O <=> (2R)-3-Sulfolactate + Orthophosphate (R05789, EC 3.1.3.71). Catalysed by 2-phosphosulfolactate phosphatase: A4W93_04680.
- (2R)-3-Sulfolactate => 3-Sulfopyruvate. (2R)-3-Sulfolactate + NAD+ <=> 3-Sulfopyruvate + NADH + H+ (R07136, EC 1.1.1.37). Catalysed by malate dehydrogenase: A4W93_11585.
- L-Serine => 5,10-Methylenetetrahydromethanopterin. L-Serine + 5,6,7,8-Tetrahydromethanopterin <=> 5,10-Methylenetetrahydromethanopterin + Glycine + H2O (R09099, EC 2.1.2.1). Catalysed by glycine hydroxymethyltransferase: glyA.
- 2-Phospho-D-glycerate <=> 3-Phospho-D-glycerate (R01518, EC 5.4.2.11). Catalysed by 2,3-bisphosphoglycerate-dependent phosphoglycerate mutase: gpmA (A4W93_23815); 2,3-bisphosphoglycerate-dependent phosphoglycerate mutase: A4W93_25705, A4W93_26380.
- Pyruvate => Phosphoenolpyruvate. ATP + Pyruvate + H2O <=> AMP + Phosphoenolpyruvate + Orthophosphate (R00199, EC 2.7.9.2). Catalysed by pyruvate, water dikinase: A4W93_13070.
- S-(Hydroxymethyl)glutathione => S-Formylglutathione. S-(Hydroxymethyl)glutathione + NAD+ <=> S-Formylglutathione + NADH + H+ (R06983, EC 1.1.1.284). Catalysed by S-(hydroxymethyl)glutathione dehydrogenase / alcohol dehydrogenase: A4W93_19100.
- S-Formylglutathione => Formate. S-Formylglutathione + H2O <=> Formate + Glutathione (R00527, EC 3.1.2.12). Catalysed by S-formylglutathione hydrolase: A4W93_19095.

Other genes on the map
- A4W93_12320: acetyl-coenzyme

Modules complete in this genome
- Serine biosynthesis, glycerate-3P => serine (M00020)
